Protein lipoylation via endogenous pathway in Arthrobacter pigmenti

Class: Protein modification. Proteins placed by automatic annotation (unreviewed entries).

Sub-pathway: protein N(6)-(lipoyl)lysine from octanoyl-[acyl-carrier-protein]
Step 1 of 2: lipoyl(octanoyl) transferase (EC 2.3.1.181). Genes: lipB (BJ994_001188, A0A846RNB9)
  octanoyl-[ACP] + L-lysyl-[protein] = N(6)-octanoyl-L-lysyl-[protein] + holo-[ACP] + H(+) [RHEA:17665]
Step 2 of 2: lipoyl synthase (EC 2.8.1.8). Genes: lipA (BJ994_001187, A0A846RV13)
  [[Fe-S] cluster scaffold protein carrying a second [4Fe-4S](2+) cluster] + N(6)-octanoyl-L-lysyl-[protein] + 2 oxidized [2Fe-2S]-[ferredoxin] + 2 S-adenosyl-L-methionine + 4 H(+) = [[Fe-S] cluster scaffold protein] + N(6)-[(R)-dihydrolipoyl]-L-lysyl-[protein] + 4 Fe(3+) + 2 hydrogen sulfide + 2 5'-deoxyadenosine + 2 L-methionine + 2 reduced [2Fe-2S]-[ferredoxin] [RHEA:16585]
